# DNA damage response > DNA damage sensing and signalling > DNA damage checkpoint activation > 9-1-1 DNA damage sensor complex > component HUS1

Organism: Carpinus fangiana
Source: MapMan bin assignment (PLAZA 5.0)

Genes assigned to this bin (1):
- Cfa001948

Identifier: 14.1.3.2.3
Parent bin: DNA damage response > DNA damage sensing and signalling > DNA damage checkpoint activation > 9-1-1 DNA damage sensor complex
